Solute transport > carrier-mediated transport > IT superfamily > DASS family > dicarboxylate:malate antiporter (DIT)
Populus trichocarpa, MapMan bin assignment (PLAZA 5.0)

Identifier: 24.2.7.1.2
Parent bin: Solute transport > carrier-mediated transport > IT superfamily > DASS family

Genes assigned to this bin (4):
LOC7480050, LOC7461690, LOC7496609, LOC18102033
